Shigellosis - Lonsdalea britannica
KEGG pathway lbq05131
Organism: Lonsdalea britannica (Prokaryotes > Bacteria > Enterobacteria > Lonsdalea)
Derived from the reference map by orthology, which does not show that the pathway is active here.
Class: Human Diseases > Infectious disease: bacterial

Genes:
  CKQ53_12025: FliC/FljB family flagellin [K02406]
  CKQ53_03180: hypothetical protein [K07345]
  CKQ53_10085: hypothetical protein [K07345]
  CKQ53_10100: type 1 fimbrial protein [K07345]
